Vancomycin resistance - Lentibacter algarum
KEGG pathway lalg01502
Organism: Lentibacter algarum (Prokaryotes > Bacteria > Alphaproteobacteria > Lentibacter)
Derived from the reference map by orthology, which does not show that the pathway is active here.
Class: Human Diseases > Drug resistance: antimicrobial

Genes
- ddl (LentiSH36_01687): D-alanine--D-alanine ligase Ddl [K01921; EC 6.3.2.4]
- alr (LentiSH36_01472): alanine racemase, biosynthetic [K01775; EC 5.1.1.1]
- LentiSH36_00846: UDP-N-acetylmuramoyl-tripeptide--D-alanyl-D-alanine ligase [K01929; EC 6.3.2.10]
- mraY (LentiSH36_00847): phospho-N-acetylmuramoyl-pentapeptide-transferase MraY [K01000; EC 2.7.8.13]
- murG (LentiSH36_01691): UDP-N-acetylglucosamine--N-acetylmuramyl-(pentapeptide) pyrophosphoryl-undecaprenol N-acetylglucosamine transferase MurG [K02563; EC 2.4.1.227]
